L-asparagine biosynthesis in Scandinavium goeteborgense

Class: Amino-acid biosynthesis. Proteins placed by automatic annotation (unreviewed entries).

Sub-pathway: L-asparagine from L-aspartate (ammonia route)
Step 1 of 1: aspartate--ammonia ligase (EC 6.3.1.1). Genes: asnA (EC847_12912, A0A4R6DT71)
  L-aspartate + NH4(+) + ATP = L-asparagine + AMP + diphosphate + H(+) [RHEA:11372]
